MapMan bin: Amino acid metabolism > biosynthesis > aspartate family > aspartate-derived amino acids > lysine > diaminopimelate epimerase
Species: Helianthus annuus
Database: MapMan bin assignment (PLAZA 5.0)
Identifier: 4.1.2.2.3.4
Parent bin: Amino acid metabolism > biosynthesis > aspartate family > aspartate-derived amino acids > lysine

Genes assigned to this bin (1):
- HanXRQChr14g0453791
